Entner-Doudoroff pathway in Shigella flexneri 2a 301

Genome GCF_000006925.2 (Gammaproteobacteria); 1 of 1 orthologous groups present.

- Eda, 2-keto-3-deoxy-6-phosphogluconate aldolase (COG0800; EC 4.1.2.14): SF1860 (NP_707711.1, 213 aa)
